Phenylalanine, tyrosine and tryptophan biosynthesis - Alcanivorax sp. ALC70
KEGG pathway alca00400
Organism: Alcanivorax sp. ALC70 (Prokaryotes > Bacteria > other Gammaproteobacteria > Alcanivorax)
Derived from the reference map by orthology, which does not show that the pathway is active here.
Class: Metabolism > Amino acid metabolism

Shikimate pathway, phosphoenolpyruvate + erythrose-4P => chorismate (module M00022, complete in this genome)
1) Phosphoenolpyruvate + D-Erythrose 4-phosphate => 2-Dehydro-3-deoxy-D-arabino-heptonate 7-phosphate. Phosphoenolpyruvate + D-Erythrose 4-phosphate + H2O <=> 2-Dehydro-3-deoxy-D-arabino-heptonate 7-phosphate + Orthophosphate (R01826, EC 2.5.1.54). Catalysed by 3-deoxy-7-phosphoheptulonate synthase: aroF_1 (ASALC70_00303), aroF_2 (ASALC70_00701).
2) 2-Dehydro-3-deoxy-D-arabino-heptonate 7-phosphate => 3-Dehydroquinate. 2-Dehydro-3-deoxy-D-arabino-heptonate 7-phosphate <=> 3-Dehydroquinate + Orthophosphate (R03083, EC 4.2.3.4). Catalysed by 3-dehydroquinate synthase: aroB (ASALC70_01691).
3) 3-Dehydroquinate <=> 3-Dehydroshikimate. 3-Dehydroquinate <=> 3-Dehydroshikimate + H2O (R03084, EC 4.2.1.10). Catalysed by 3-dehydroquinate dehydratase II: aroQ1 (ASALC70_03286).
4) 3-Dehydroshikimate <=> Shikimate. Shikimate + NADP+ <=> 3-Dehydroshikimate + NADPH + H+ (R02413, EC 1.1.1.25). Catalysed by shikimate dehydrogenase: aroE (ASALC70_02234).
5) Shikimate => Shikimate 3-phosphate. ATP + Shikimate <=> ADP + Shikimate 3-phosphate (R02412, EC 2.7.1.71). Catalysed by shikimate kinase: aroK (ASALC70_01692).
6) Shikimate 3-phosphate <=> 5-O-(1-Carboxyvinyl)-3-phosphoshikimate. Phosphoenolpyruvate + Shikimate 3-phosphate <=> Orthophosphate + 5-O-(1-Carboxyvinyl)-3-phosphoshikimate (R03460, EC 2.5.1.19). Catalysed by cyclohexadieny/prephenate dehydrogenase / 3-phosphoshikimate 1-carboxyvinyltransferase: aroA (ASALC70_04154).
7) 5-O-(1-Carboxyvinyl)-3-phosphoshikimate => Chorismate. 5-O-(1-Carboxyvinyl)-3-phosphoshikimate <=> Chorismate + Orthophosphate (R01714, EC 4.2.3.5). Catalysed by chorismate synthase: aroC (ASALC70_04309).

Tryptophan biosynthesis, chorismate => tryptophan (module M00023, complete in this genome)
1) Chorismate => Anthranilate. Chorismate + Ammonia <=> Anthranilate + Pyruvate + H2O (R00985, EC 4.1.3.27). Catalysed by anthranilate synthase component I: trpE (ASALC70_03257); anthranilate synthase component II: trpG (ASALC70_03258). Alternatively: Chorismate + L-Glutamine <=> Anthranilate + Pyruvate + L-Glutamate (R00986, EC 4.1.3.27). Catalysed by anthranilate synthase component I: trpE; anthranilate synthase component II: trpG.
2) Anthranilate <=> N-(5-Phospho-D-ribosyl)anthranilate. N-(5-Phospho-D-ribosyl)anthranilate + Diphosphate <=> Anthranilate + 5-Phospho-alpha-D-ribose 1-diphosphate (R01073, EC 2.4.2.18). Catalysed by anthranilate phosphoribosyltransferase: trpD_1 (ASALC70_03259).
3) N-(5-Phospho-D-ribosyl)anthranilate <=> 1-(2-Carboxyphenylamino)-1-deoxy-D-ribulose 5-phosphate (R03509, EC 5.3.1.24). Catalysed by phosphoribosylanthranilate isomerase: trpF (ASALC70_04321).
4) 1-(2-Carboxyphenylamino)-1-deoxy-D-ribulose 5-phosphate <=> Indoleglycerol phosphate. 1-(2-Carboxyphenylamino)-1-deoxy-D-ribulose 5-phosphate <=> Indoleglycerol phosphate + CO2 + H2O (R03508, EC 4.1.1.48). Catalysed by indole-3-glycerol phosphate synthase: trpC (ASALC70_03260).
5) Indoleglycerol phosphate <=> L-Tryptophan. L-Serine + Indoleglycerol phosphate <=> L-Tryptophan + D-Glyceraldehyde 3-phosphate + H2O (R02722, EC 4.2.1.20). Catalysed by tryptophan synthase alpha chain: trpA (ASALC70_04323); tryptophan synthase beta chain: trpB_1 (ASALC70_04322); tryptophan synthase beta chain: trpB_2 (ASALC70_04427).

Tyrosine biosynthesis, chorismate => arogenate => tyrosine (module M00040, partly present)
1) Chorismate <=> Prephenate (R01715, EC 5.4.99.5). Catalysed by chorismate mutase / prephenate dehydratase: pheA (ASALC70_04151).
2) Prephenate => L-Arogenate. Reaction R01731. No gene is listed for this step.
3) L-Arogenate => L-Tyrosine. L-Arogenate + NAD+ <=> L-Tyrosine + CO2 + NADH + H+ (R00732, EC 1.3.1.43). Catalysed by cyclohexadieny/prephenate dehydrogenase / 3-phosphoshikimate 1-carboxyvinyltransferase: aroA.

Further reactions
- Prephenate => Phenylpyruvate. Prephenate <=> Phenylpyruvate + H2O + CO2 (R01373, EC 4.2.1.51). Catalysed by chorismate mutase / prephenate dehydratase: pheA.
- Phenylpyruvate <=> L-Phenylalanine. L-Phenylalanine + 2-Oxoglutarate <=> Phenylpyruvate + L-Glutamate (R00694, EC 2.6.1.1, 2.6.1.9). Catalysed by aspartate aminotransferase: ASALC70_00656, ASALC70_02503; histidinol-phosphate aminotransferase: hisC_3 (ASALC70_04152), hisC_1 (ASALC70_01204).
- Prephenate <=> 3-(4-Hydroxyphenyl)pyruvate. Prephenate + NAD+ <=> 3-(4-Hydroxyphenyl)pyruvate + CO2 + NADH + H+ (R01728, EC 1.3.1.12). Catalysed by cyclohexadieny/prephenate dehydrogenase / 3-phosphoshikimate 1-carboxyvinyltransferase: aroA.
- 3-(4-Hydroxyphenyl)pyruvate <=> L-Tyrosine. L-Tyrosine + 2-Oxoglutarate <=> 3-(4-Hydroxyphenyl)pyruvate + L-Glutamate (R00734, EC 2.6.1.1, 2.6.1.9). Catalysed by aspartate aminotransferase: ASALC70_00656, ASALC70_02503; histidinol-phosphate aminotransferase: hisC_3, hisC_1.
- L-Arogenate => L-Phenylalanine. L-Arogenate <=> L-Phenylalanine + H2O + CO2 (R00691, EC 4.2.1.51). Catalysed by chorismate mutase / prephenate dehydratase: pheA.
- Indoleglycerol phosphate <=> Indole. Indoleglycerol phosphate <=> Indole + D-Glyceraldehyde 3-phosphate (R02340, EC 4.2.1.20). Catalysed by tryptophan synthase alpha chain: trpA; tryptophan synthase beta chain: trpB_1; tryptophan synthase beta chain: trpB_2.
- Indole => L-Tryptophan. L-Serine + Indole <=> L-Tryptophan + H2O (R00674, EC 4.2.1.20). Catalysed by tryptophan synthase alpha chain: trpA; tryptophan synthase beta chain: trpB_1; tryptophan synthase beta chain: trpB_2.

Modules complete in this genome
- Shikimate pathway, phosphoenolpyruvate + erythrose-4P => chorismate (M00022)
- Tryptophan biosynthesis, chorismate => tryptophan (M00023)
